One subsystem of EMBL GEMs Reichenbachiella agariperforans DSM 26134, a genome-scale metabolic model of Reichenbachiella agariperforans DSM 26134: 4 reactions and 1 gene.
The model file names no subsystems; reactions are grouped by the subsystem or pathway that their identifiers have in BiGG, VMH, KEGG or MetaCyc, so a group may be only a fragment of its pathway.

1. Hydrolysis of galactomannan
   5 H2O + Galactomannan(n=6 repeat units mannose, alpha-1,4 man) => 2 D-Galactose + 4 D-Mannose  (cytosol)

2. Hydrolysis of galactomannan (extracellular)
   149 H2O + Galactomannan (n=600 repeat units mannose, alpha-1,4 man) => 150 Galactomannan(n=4 repeat units mannose, alpha-1,4 man)  (extracellular space)
   Genes: WP_073122046.1

3. Hydrolysis of galactomannan (extracellular)
   99 H2O + Galactomannan (n=600 repeat units mannose, alpha-1,4 man) => 100 Galactomannan(n=6 repeat units mannose, alpha-1,4 man)  (extracellular space)
   Genes: WP_073122046.1

4. Hydrolysis of galactomannan (extracellular)
   124 H2O + Galactomannan (n=600 repeat units mannose, alpha-1,4 man) => 75 Galactomannan(n=4 repeat units mannose, alpha-1,4 man) + 50 Galactomannan(n=6 repeat units mannose, alpha-1,4 man)  (extracellular space)
   Genes: WP_073122046.1

Subsystem: Mannan Metabolism